Organism: Rattus norvegicus (translated from human by orthology)

Regulation collected from pathway and interaction resources:
- Binding partners, no direction known: Dlg1 [HINT, IntAct; PMID 24550280, 30126976]

Target: A6JTK5
Identifier: A6JTK5